Pathway: Pantothenate and CoA biosynthesis - Blastococcus montanus
KEGG pathway bmon00770
Organism: Blastococcus montanus (Prokaryotes > Bacteria > Actinomycetota > Blastococcus)
Derived from the reference map by orthology, which does not show that the pathway is active here.
Only part of this genome's gene assignments is listed here.
Class: Metabolism > Metabolism of cofactors and vitamins

[Pantothenate biosynthesis, valine/L-aspartate => pantothenate (module M00119, complete in this genome)]
(1) L-Valine <=> 3-Methyl-2-oxobutanoic acid. L-Valine + 2-Oxoglutarate <=> 3-Methyl-2-oxobutanoic acid + L-Glutamate (R01214, EC 2.6.1.42). Catalysed by branched-chain amino acid aminotransferase: ABDB74_14940.
(2) 3-Methyl-2-oxobutanoic acid => 2-Dehydropantoate. 5,10-Methylenetetrahydrofolate + 3-Methyl-2-oxobutanoic acid + H2O <=> Tetrahydrofolate + 2-Dehydropantoate (R01226, EC 2.1.2.11). Catalysed by 3-methyl-2-oxobutanoate hydroxymethyltransferase: panB (ABDB74_07190).
(3) 2-Dehydropantoate <=> (R)-Pantoate. Reaction R02472.
(4) New starting compound: L-Aspartate => beta-Alanine. L-Aspartate <=> beta-Alanine + CO2 (R00489, EC 4.1.1.11). Catalysed by aspartate 1-decarboxylase: panD (ABDB74_02510).
(5) (R)-Pantoate + beta-Alanine => Pantothenate. ATP + (R)-Pantoate + beta-Alanine <=> AMP + Diphosphate + Pantothenate (R02473, EC 6.3.2.1). Catalysed by pantoate--beta-alanine ligase: panC (ABDB74_02505).

[Coenzyme A biosynthesis, pantothenate => CoA (module M00120, complete in this genome)]
(1) Pantothenate => D-4'-Phosphopantothenate. ATP + Pantothenate <=> ADP + D-4'-Phosphopantothenate (R03018, EC 2.7.1.33). Catalysed by type I pantothenate kinase: coaA (ABDB74_09620).
(2) D-4'-Phosphopantothenate => (R)-4'-Phosphopantothenoyl-L-cysteine. Reaction R04230 or R04231.
(3) (R)-4'-Phosphopantothenoyl-L-cysteine => Pantetheine 4'-phosphate. Reaction R03269.
(4) Pantetheine 4'-phosphate <=> Dephospho-CoA. ATP + Pantetheine 4'-phosphate <=> Diphosphate + Dephospho-CoA (R03035, EC 2.7.7.3). Catalysed by pantetheine-phosphate adenylyltransferase: coaD (ABDB74_15650).
(5) Dephospho-CoA => CoA. ATP + Dephospho-CoA <=> ADP + CoA (R00130, EC 2.7.1.24). Catalysed by dephospho-CoA kinase: coaE (ABDB74_08280).

[Further reactions]
3-Aminopropanal => beta-Alanine. 3-Aminopropanal + NAD+ + H2O <=> beta-Alanine + NADH + H+ (R00904, EC 1.2.1.3). Catalysed by aldehyde dehydrogenase (NAD+): ABDB74_17520.
Pyruvate => (S)-2-Acetolactate. (S)-2-Acetolactate + CO2 <=> 2 Pyruvate (R00226, EC 2.2.1.6). Catalysed by acetolactate synthase I/II/III large subunit: ABDB74_04450; acetolactate synthase I/III small subunit: ilvN (ABDB74_15855).
(S)-2-Acetolactate => (R)-2,3-Dihydroxy-3-methylbutanoate. (R)-2,3-Dihydroxy-3-methylbutanoate + NADP+ <=> (S)-2-Acetolactate + NADPH + H+ (R04439, EC 1.1.1.86). Catalysed by ketol-acid reductoisomerase: ilvC (ABDB74_15850).
(R)-2,3-Dihydroxy-3-methylbutanoate => 3-Methyl-2-oxobutanoic acid. (R)-2,3-Dihydroxy-3-methylbutanoate <=> 3-Methyl-2-oxobutanoic acid + H2O (R04441, EC 4.2.1.9). Catalysed by dihydroxy-acid dehydratase: ilvD (ABDB74_04895), ilvD (ABDB74_15865).
Pantetheine => Pantetheine 4'-phosphate. ATP + Pantetheine <=> ADP + Pantetheine 4'-phosphate (R02971, EC 2.7.1.33). Catalysed by type I pantothenate kinase: coaA.
N-((R)-Pantothenoyl)-L-cysteine => (R)-4'-Phosphopantothenoyl-L-cysteine. ATP + N-((R)-Pantothenoyl)-L-cysteine <=> ADP + (R)-4'-Phosphopantothenoyl-L-cysteine (R04391, EC 2.7.1.33). Catalysed by type I pantothenate kinase: coaA.

[Modules complete in this genome]
Valine/isoleucine biosynthesis, pyruvate => valine / 2-oxobutanoate => isoleucine (M00019)
Pantothenate biosynthesis, valine/L-aspartate => pantothenate (M00119)
Coenzyme A biosynthesis, pantothenate => CoA (M00120)
